One subsystem of AGORA2 Shewanella woodyi ATCC 51908, a genome-scale metabolic model of Shewanella woodyi ATCC 51908, version 2.01: 44 reactions and 37 genes.

- (R)-2,3-Dihydroxy-3-methylpentanoate + NADP+ <-> (R)-3-Hydroxy-3-methyl-2-oxopentanoate + H+ + NADPH in the cytosol. (R)-2,3-Dihydroxy-3-methylpentanoate:NADP+ oxidoreductase (EC 1.1.1.86), encoded by Shewanella_woodyi_ATCC_51908__.RAST.CDS.469.
- (S)-2-Aceto-2-hydroxybutanoate <-> (R)-3-Hydroxy-3-methyl-2-oxopentanoate in the cytosol. (S)-2-Aceto-2-hydroxybutanoate isomerase (EC 1.1.1.86, 5.4.99.3), encoded by Shewanella_woodyi_ATCC_51908__.RAST.CDS.469.
- 2-methylbutanoyl-CoA(4-) + dihydrolipoamide <-> S-(2-Methylbutanoyl)-dihydrolipoamide + CoA in the cytosol. (S)-2-methylbutanoyl-CoA:enzyme N6-(dihydrolipoyl)lysine S-(2-methylbutanoyl)transferase (EC 2.3.1.168), encoded by Shewanella_woodyi_ATCC_51908__.RAST.CDS.2416.
- dihydrolipoamide + Isovaleryl-CoA <-> S-(2-Methylbutanoyl)-dihydrolipoamide + CoA in the cytosol. 3-methylbutanoyl-CoA:enzyme N6-(dihydrolipoyl)lysine (EC 2.3.1.168), encoded by Shewanella_woodyi_ATCC_51908__.RAST.CDS.2416.
- 2-Methyl-1-hydroxybutyl-TPP + lipoamide <-> S-(2-Methylbutanoyl)-dihydrolipoamide + Thiamine diphosphate in the cytosol. LPAMMBT2 (EC 1.2.4.4), encoded by (Shewanella_woodyi_ATCC_51908__.RAST.CDS.2414 or Shewanella_woodyi_ATCC_51908__.RAST.CDS.1102) and (Shewanella_woodyi_ATCC_51908__.RAST.CDS.1102 or Shewanella_woodyi_ATCC_51908__.RAST.CDS.2415).
- 3-methyl-2-oxobutanoate + H+ + Thiamine diphosphate -> 2-Methyl-1-hydroxypropyl-TPP + CO2 in the cytosol. Branched-chain alpha-keto acid dehydrogenase, E1 component, beta subunit (EC 1.2.4.4), encoded by (Shewanella_woodyi_ATCC_51908__.RAST.CDS.1102 or Shewanella_woodyi_ATCC_51908__.RAST.CDS.2414) and (Shewanella_woodyi_ATCC_51908__.RAST.CDS.1102 or Shewanella_woodyi_ATCC_51908__.RAST.CDS.2415).
- 2-Methyl-1-hydroxypropyl-TPP + lipoamide <-> S-(2-Methylpropanoyl)-dihydrolipoamide + Thiamine diphosphate in the cytosol. LPAMMPT (EC 1.2.4.4), encoded by (Shewanella_woodyi_ATCC_51908__.RAST.CDS.2414 or Shewanella_woodyi_ATCC_51908__.RAST.CDS.1102) and (Shewanella_woodyi_ATCC_51908__.RAST.CDS.2415 or Shewanella_woodyi_ATCC_51908__.RAST.CDS.1102).
- dihydrolipoamide + isobutyryl-CoA(4-) <-> S-(2-Methylpropanoyl)-dihydrolipoamide + CoA in the cytosol. 2-methylpropanoyl-coa[c]:enzyme N6-(dihydrolipoyl)lysine (EC 2.3.1.168), encoded by Shewanella_woodyi_ATCC_51908__.RAST.CDS.2416.
- 3-methyl-2-oxopentanoate + H+ + Thiamine diphosphate -> 2-Methyl-1-hydroxybutyl-TPP + CO2 in the cytosol. 3 methyl 2 oxopentanoate decarboxylase (EC 1.2.4.4), encoded by (Shewanella_woodyi_ATCC_51908__.RAST.CDS.2414 or Shewanella_woodyi_ATCC_51908__.RAST.CDS.1102) and (Shewanella_woodyi_ATCC_51908__.RAST.CDS.1102 or Shewanella_woodyi_ATCC_51908__.RAST.CDS.2415).
- 4-methyl-2-oxopentanoate + H+ + Thiamine diphosphate -> 3-Methyl-1-hydroxybutyl-TPP + CO2 in the cytosol. 4-methyl-2-oxopentanoate decarboxylase (EC 1.2.4.4), encoded by (Shewanella_woodyi_ATCC_51908__.RAST.CDS.2415 or Shewanella_woodyi_ATCC_51908__.RAST.CDS.1102) and (Shewanella_woodyi_ATCC_51908__.RAST.CDS.2414 or Shewanella_woodyi_ATCC_51908__.RAST.CDS.1102).
- 3-Methyl-1-hydroxybutyl-TPP + lipoamide <-> S-(3-Methylbutanoyl)-dihydrolipoamide + Thiamine diphosphate in the cytosol. LPAMMBT (EC 1.2.4.4), encoded by (Shewanella_woodyi_ATCC_51908__.RAST.CDS.2415 or Shewanella_woodyi_ATCC_51908__.RAST.CDS.1102) and (Shewanella_woodyi_ATCC_51908__.RAST.CDS.1102 or Shewanella_woodyi_ATCC_51908__.RAST.CDS.2414).
- 2-Oxobutanoate + Hydroxy ethyl Thiamin diphosphate <-> (S)-2-Aceto-2-hydroxybutanoate + Thiamine diphosphate in the cytosol. (S)-2-Aceto-2-hydroxybutanoate pyruvate-lyase (carboxylating) (EC 2.2.1.6), encoded by (Shewanella_woodyi_ATCC_51908__.RAST.CDS.2078 or Shewanella_woodyi_ATCC_51908__.RAST.CDS.471) and (Shewanella_woodyi_ATCC_51908__.RAST.CDS.472 or Shewanella_woodyi_ATCC_51908__.RAST.CDS.2077).
- H+ + Pyruvate + Thiamine diphosphate -> CO2 + Hydroxy ethyl Thiamin diphosphate in the cytosol. pyruvatethiamin diphosphate acetaldehydetransferase (EC 2.2.1.6), encoded by ((Shewanella_woodyi_ATCC_51908__.RAST.CDS.471 or Shewanella_woodyi_ATCC_51908__.RAST.CDS.2078) and (Shewanella_woodyi_ATCC_51908__.RAST.CDS.472 or Shewanella_woodyi_ATCC_51908__.RAST.CDS.2077)) or Shewanella_woodyi_ATCC_51908__.RAST.CDS.339.
- (S)-2-Acetolactate + Thiamine diphosphate <-> Hydroxy ethyl Thiamin diphosphate + Pyruvate in the cytosol. 2-Acetolactate pyruvate-lyase (carboxylating) (EC 2.2.1.6), encoded by (Shewanella_woodyi_ATCC_51908__.RAST.CDS.2078 or Shewanella_woodyi_ATCC_51908__.RAST.CDS.471) and (Shewanella_woodyi_ATCC_51908__.RAST.CDS.472 or Shewanella_woodyi_ATCC_51908__.RAST.CDS.2077).
- Pyruvate + L-valine <-> 3-methyl-2-oxobutanoate + L-alanine in the cytosol. Valine-pyruvate aminotransferase, reversible (EC 2.6.1.66), encoded by Shewanella_woodyi_ATCC_51908__.RAST.CDS.3235.
- 3-Carboxy-3-hydroxy-4-methylpentanoate + CoA + H+ <-> 3-methyl-2-oxobutanoate + Acetyl-CoA + H2O in the cytosol. 3-methyl-2-oxobutanoate synthase (EC 2.3.3.13, 4.1.3.12), encoded by Shewanella_woodyi_ATCC_51908__.RAST.CDS.4805.
- H2O + NAD+ + L-valine <-> 3-methyl-2-oxobutanoate + H+ + NADH + Ammonium in the cytosol. Valine dehydrogenase (NAD+) (EC 1.4.1.23), encoded by Shewanella_woodyi_ATCC_51908__.RAST.CDS.2863.
- 2-Oxoglutarate + L-valine <-> 3-methyl-2-oxobutanoate + L-glutamate in the cytosol. Valine Transaminase (EC 2.6.1.42, 2.6.1.6), encoded by Shewanella_woodyi_ATCC_51908__.RAST.CDS.473 or Shewanella_woodyi_ATCC_51908__.RAST.CDS.432.
- 2-Oxoglutarate + L-isoleucine <-> 3-methyl-2-oxopentanoate + L-glutamate in the cytosol. Isoleucine Transaminase (EC 2.6.1.42), encoded by Shewanella_woodyi_ATCC_51908__.RAST.CDS.432 or Shewanella_woodyi_ATCC_51908__.RAST.CDS.473.
- 2-Oxoglutarate + L-leucine <-> 4-methyl-2-oxopentanoate + L-glutamate in the cytosol. Leucine Transaminase (EC 2.6.1.42, 2.6.1.6, 2.6.1.67), encoded by Shewanella_woodyi_ATCC_51908__.RAST.CDS.473 or Shewanella_woodyi_ATCC_51908__.RAST.CDS.432.
- 4-methyl-2-oxopentanoate + CoA + NAD+ <-> CO2 + Isovaleryl-CoA + NADH in the cytosol. 2-oxoisovalerate dehydrogenase (acylating; 4-methyl-2-oxopentaoate) (EC 1.2.1.25), no gene assigned.
- FAD + Isovaleryl-CoA <-> 3-methylbut-2-enoyl-CoA(4-) + FADH2 in the cytosol. 3-Methylbutanoyl-CoA:(acceptor) 2,3-oxidoreductase (EC 1.3.8.4), encoded by Shewanella_woodyi_ATCC_51908__.RAST.CDS.3404.
- 3-methylbut-2-enoyl-CoA(4-) + ATP + Bicarbonate <-> trans-3-methylglutaconyl-CoA(5-) + ADP + H+ + phosphate in the cytosol. Methylcrotonyl-CoA carboxylase (EC 6.4.1.4), encoded by Shewanella_woodyi_ATCC_51908__.RAST.CDS.3407 or (Shewanella_woodyi_ATCC_51908__.RAST.CDS.3405 and unknown gene).
- Hydroxymethylglutaryl-CoA <-> trans-3-methylglutaconyl-CoA(5-) + H2O in the cytosol. (S)-3-Hydroxy-3-methylglutaryl-CoA hydro-lyase (EC 4.2.1.18), encoded by Shewanella_woodyi_ATCC_51908__.RAST.CDS.3406.
- S-Acetyldihydrolipoamide + Thiamine diphosphate -> Hydroxy ethyl Thiamin diphosphate + lipoamide in the cytosol. Lipoamide synthase (EC 1.2.4.1), encoded by Shewanella_woodyi_ATCC_51908__.RAST.CDS.339.
- 2-methylbutanoyl-CoA(4-) + FAD <-> 2-methylcrotonoyl-CoA(4-) + FADH2 in the cytosol. (S)-2-methylbutanoyl-coa[c]:acceptor 2,3-oxidoreductase (EC 1.3.8.1, 1.3.8.7, 1.3.99.12), encoded by Shewanella_woodyi_ATCC_51908__.RAST.CDS.3380.
- (S)-3-Hydroxyisobutyryl-CoA + H2O -> 3-hydroxy-2-methylpropanoate + CoA + H+ in the cytosol. 3-hydroxyisobutyryl-CoA hydrolase (EC 3.1.2.4), encoded by Shewanella_woodyi_ATCC_51908__.RAST.CDS.3378.
- 3-hydroxy-2-methylpropanoate + NAD+ -> 2-methyl-3-oxopropanoate + H+ + NADH in the cytosol. 3 hydroxyisobutyrate dehydrogenase (EC 1.1.1.31), encoded by Shewanella_woodyi_ATCC_51908__.RAST.CDS.3377 or (Shewanella_woodyi_ATCC_51908__.RAST.CDS.231 or Shewanella_woodyi_ATCC_51908__.RAST.CDS.3196 or Shewanella_woodyi_ATCC_51908__.RAST.CDS.22).
- 2-methyl-3-oxopropanoate + CoA + NAD+ -> CO2 + NADH + Propanoyl-CoA in the cytosol. methylmalonate-semialdehyde dehydrogenase (EC 1.2.1.27), encoded by Shewanella_woodyi_ATCC_51908__.RAST.CDS.1188 or Shewanella_woodyi_ATCC_51908__.RAST.CDS.3381.
- 2 2-methylbutanoyl-CoA(4-) + O2 -> 2 2-methylcrotonoyl-CoA(4-) + 2 H2O in the cytosol. (S)-2-methylbutanoyl-CoA:oxygen 2,3-oxidoreductase (EC 1.3.8.1), encoded by Shewanella_woodyi_ATCC_51908__.RAST.CDS.2696 or Shewanella_woodyi_ATCC_51908__.RAST.CDS.1608 or Shewanella_woodyi_ATCC_51908__.RAST.CDS.2758.
- (R)-2,3-Dihydroxy-3-methylbutanoate -> 3-methyl-2-oxobutanoate + H2O in the cytosol. dihydroxy-acid dehydratase (2,3-dihydroxy-3-methylbutanoate) (EC 4.2.1.9), encoded by Shewanella_woodyi_ATCC_51908__.RAST.CDS.474.
- (R)-2,3-Dihydroxy-3-methylpentanoate -> 3-methyl-2-oxopentanoate + H2O in the cytosol. Dihydroxy-acid dehydratase (2,3-dihydroxy-3-methylpentanoate) (EC 4.2.1.9), encoded by Shewanella_woodyi_ATCC_51908__.RAST.CDS.474.
- FAD + isobutyryl-CoA(4-) <-> 2-Methylprop-2-enoyl-CoA + FADH2 in the cytosol. 2-Methylpropanoyl-coa[c]:(acceptor) 2,3-oxidoreductase (EC 1.3.8.1, 1.3.8.7, 1.3.99.12), encoded by Shewanella_woodyi_ATCC_51908__.RAST.CDS.3380.
- 3-Carboxy-2-hydroxy-4-methylpentanoate + NAD+ <-> 3-Carboxy-4-methyl-2-oxopentanoate + H+ + NADH in the cytosol. 3-isopropylmalate dehydrogenase (EC 1.1.1.85), encoded by Shewanella_woodyi_ATCC_51908__.RAST.CDS.4804.
- 3-Carboxy-2-hydroxy-4-methylpentanoate <-> 2-Isopropylmaleate + H2O in the cytosol. 3-isopropylmalate dehydratase (EC 4.2.1.33), encoded by Shewanella_woodyi_ATCC_51908__.RAST.CDS.4802 or Shewanella_woodyi_ATCC_51908__.RAST.CDS.4803 or (Shewanella_woodyi_ATCC_51908__.RAST.CDS.4803 and Shewanella_woodyi_ATCC_51908__.RAST.CDS.4802).
- 2-Isopropylmaleate + H2O <-> 3-Carboxy-3-hydroxy-4-methylpentanoate in the cytosol. 2-isopropylmalate hydratase (EC 4.2.1.33), encoded by Shewanella_woodyi_ATCC_51908__.RAST.CDS.4802 or Shewanella_woodyi_ATCC_51908__.RAST.CDS.4803 or (Shewanella_woodyi_ATCC_51908__.RAST.CDS.4803 and Shewanella_woodyi_ATCC_51908__.RAST.CDS.4802).
- (R)-2,3-Dihydroxy-3-methylbutanoate + NADP+ <-> (S)-2-Acetolactate + H+ + NADPH in the cytosol. ketol-acid reductoisomerase (2,3-dihydroxy-3-methylbutanoate) (EC 1.1.1.86), encoded by Shewanella_woodyi_ATCC_51908__.RAST.CDS.469.
- (S)-2-Acetolactate <-> 2-Oxo-3-hydroxyisovalerate in the cytosol. (S)-2-Acetolactate isomerase (EC 5.4.99.3, 1.1.1.86), encoded by Shewanella_woodyi_ATCC_51908__.RAST.CDS.469.
- (R)-2,3-Dihydroxy-3-methylbutanoate + NADP+ <-> 2-Oxo-3-hydroxyisovalerate + H+ + NADPH in the cytosol. ketol-acid reductoisomerase (2,3-dihydroxy-3-methylbutanoate) (EC 1.1.1.86), encoded by Shewanella_woodyi_ATCC_51908__.RAST.CDS.469.
- H2O + L-leucine + NAD+ -> 4-methyl-2-oxopentanoate + H+ + NADH + Ammonium in the cytosol. L-leucine:NAD+ oxidoreductase(deaminating) irreversible, encoded by Shewanella_woodyi_ATCC_51908__.RAST.CDS.2863.
- H2O + L-isoleucine + NAD+ -> 3-methyl-2-oxopentanoate + H+ + NADH + Ammonium in the cytosol. ile-L[c]:nad[c]+ oxidoreductase(deaminating) irreversible, encoded by Shewanella_woodyi_ATCC_51908__.RAST.CDS.2863.
- 2-methylacetoacetyl-CoA(4-) + CoA -> Acetyl-CoA + Propanoyl-CoA in the cytosol. 2-Methylacetyl-CoA thiolase (EC 2.3.1.16), encoded by Shewanella_woodyi_ATCC_51908__.RAST.CDS.3382 or (Shewanella_woodyi_ATCC_51908__.RAST.CDS.3197 or Shewanella_woodyi_ATCC_51908__.RAST.CDS.21).
- CoA + 3-oxopropanoate + NAD+ -> Acetyl-CoA + CO2 + NADH in the cytosol. methylmalonate-semialdehyde dehydrogenase (malonic semialdehyde) (EC 1.2.1.27), encoded by Shewanella_woodyi_ATCC_51908__.RAST.CDS.1188 or Shewanella_woodyi_ATCC_51908__.RAST.CDS.3381.
- Acetoacetate + Succinyl-CoA -> Acetoacetyl-CoA + Succinate in the cytosol. 3-oxoacid CoA-transferase (Succinyl-CoA: acetoacetate) (EC 2.8.3.5), no gene assigned.

Subsystem: Valine, leucine, and isoleucine metabolism